MapMan bin: Protein biosynthesis > organelle machinery > plastidial ribosome > small ribosomal subunit proteome > component psRPS7
Species: Cucumis sativus L.
Database: MapMan bin assignment (PLAZA 5.0)
Identifier: 17.7.2.2.7
Parent bin: Protein biosynthesis > organelle machinery > plastidial ribosome > small ribosomal subunit proteome

Genes assigned to this bin (1):
- CsaV3_UNG208960
